(S)-allantoin degradation in Heterobasidion irregulare TC 32-1

Class: Nitrogen metabolism. Proteins placed by automatic annotation (unreviewed entries).

Sub-pathway: allantoate from (S)-allantoin
Step 1 of 1: allantoinase (EC 3.5.2.5). Genes: HETIRDRAFT_468872 (W4KMY9)
  (S)-allantoin + H2O = allantoate + H(+) [RHEA:17029]
